Pyridoxine 5'-phosphate biosynthesis in Oceanospirillum sediminis

Class: Cofactor biosynthesis. Proteins placed by automatic annotation (unreviewed entries).

Sub-pathway: pyridoxine 5'-phosphate from D-erythrose 4-phosphate
Step 2 of 5: 4-phosphoerythronate dehydrogenase (EC 1.1.1.290). Genes: pdxB (H4O21_01650, A0A839ILA2)
  4-phospho-D-erythronate + NAD(+) = (R)-3-hydroxy-2-oxo-4-phosphooxybutanoate + NADH + H(+) [RHEA:18829]
Step 3 of 5: phosphoserine transaminase (EC 2.6.1.52). Genes: serC (H4O21_02380, A0A839IMB3)
  O-phospho-L-serine + 2-oxoglutarate = 3-phosphooxypyruvate + L-glutamate [RHEA:14329]
  4-(phosphooxy)-L-threonine + 2-oxoglutarate = (R)-3-hydroxy-2-oxo-4-phosphooxybutanoate + L-glutamate [RHEA:16573]
Step 4 of 5: 4-hydroxythreonine-4-phosphate dehydrogenase (EC 1.1.1.262). Genes: pdxA (H4O21_17730, A0A839IWH7)
  4-(phosphooxy)-L-threonine + NAD(+) = 3-amino-2-oxopropyl phosphate + CO2 + NADH [RHEA:32275]
Step 5 of 5: pyridoxine 5'-phosphate synthase (EC 2.6.99.2). Genes: pdxJ (H4O21_20685, A0A839IWG2)
  3-amino-2-oxopropyl phosphate + 1-deoxy-D-xylulose 5-phosphate = pyridoxine 5'-phosphate + phosphate + 2 H2O + H(+) [RHEA:15265]
